EMBL GEMs Roseomonas gilardii U14 5: Phosphate and sulfur
Organism: Roseomonas gilardii U14 5
8 reactions and 3 genes.
The model file names no subsystems; reactions are grouped by the subsystem or pathway that their identifiers have in BiGG, VMH, KEGG or MetaCyc, so a group may be only a fragment of its pathway.

reaction | equation | compartment | EC | gene rule | PMID
FDMO1: FMN dependent monooxygenase  ethanesulfonate | O2 + Ethanesulfonate + Flavin mononucleotide reduced → Acetaldehyde + FMN + H+ + H2O + Sulfite | cytosol | - | WP_075799546.1 | -
SULR_1: Sulfite reductase  NADPH2 | 4 H+ + 3 NADPH + Sulfite → 3 H2O + Hydrogen sulfide + 3 NADP+ | cytosol | 1.8.1.2 | WP_075797322.1 or WP_075797450.1 | -
FDMO_1: FmnRD dependent monooxygenase  methanesulfonate | Methanesulfonate + O2 + Flavin mononucleotide reduced → Formaldehyde + FMN + H+ + H2O + Sulfite | cytosol | - | WP_075799546.1 | -
FDMO2_1: FMN dependent monooxygenase  butanesulfonate | O2 + Butanesulfonate + Flavin mononucleotide reduced → Butanal + FMN + H+ + H2O + Sulfite | cytosol | - | WP_075799546.1 | -
FDMO3_1: FMN dependent monooxygenase  hexanesulfonate | O2 + Flavin mononucleotide reduced + Hexanesulfonate → FMN + H+ + H2O + Sulfite + Hexanal | cytosol | - | WP_075799546.1 | -
FDMO4_1: FMN dependent monooxygenase  taurine | O2 + Taurine + Flavin mononucleotide reduced → FMN + H+ + H2O + Sulfite + Aminoacetaldehyde | cytosol | - | WP_075799546.1 | -
FDMO5_1: FMN dependent monooxygenase  sulfoacetate | O2 + Flavin mononucleotide reduced + Sulfoacetate → FMN + Glyoxylate + H+ + H2O + Sulfite | cytosol | - | WP_075799546.1 | -
FDMO6_1: FMN dependent monooxygenase  isethionate | O2 + Flavin mononucleotide reduced + Isethionate → FMN + Glycolaldehyde + H+ + H2O + Sulfite | cytosol | - | WP_075799546.1 | -